Fatty acid beta-oxidation in Paracoccus halophilus

Class: Lipid metabolism. Proteins placed by automatic annotation (unreviewed entries).

Member: 3-hydroxyacyl-CoA dehydrogenase (EC 1.1.1.35). Genes: IT41_08665 (A0A099F3B7)
  a (3S)-3-hydroxyacyl-CoA + NAD(+) = a 3-oxoacyl-CoA + NADH + H(+) [RHEA:22432]
Other members. Genes: IT41_05360 (A0A099F4I1)
